Nucleotide sugar metabolism in Edwardsiella tarda EIB202
Subsystem of AGORA2 Edwardsiella tarda EIB202, a genome-scale metabolic model of Edwardsiella tarda EIB202, version 2.01. It holds 5 reactions and 12 genes.

- D-Glucose 1-phosphate + GTP + proton => GDP-glucose + Diphosphate in the cytosol. GTP:alpha-D-glucose-1-phosphate guanylyltransferase, encoded by kdsB [WP_012849000.1] or ETAE_RS10065.
- CDP-3,6-dideoxy-D-glucose <=> CDP-3,6-dideoxy-D-mannose in the cytosol. CDP-3,6-dideoxy-D-glucose 2-epimerase, encoded by neuC [WP_012848070.1] or ETAE_RS00455 or ETAE_RS17195 or wecB [WP_012846983.1].
- dTTP + D-Glucose 1-phosphate + proton => dTDP-glucose(2-) + Diphosphate in the cytosol. Glucose-1-Phosphate Thymidylyltransferase (EC 2.7.7.24), encoded by rfbA [WP_012846986.1] or ETAE_RS00470.
- dTDP-glucose(2-) => dTDP-4-dehydro-6-deoxy-alpha-D-glucose(2-) + Water in the cytosol. DTDPglucose 4, 6-Dehydratase (EC 4.2.1.46), encoded by WP_012846985.1 or ETAE_RS00465.
- ATP + alpha-D-Ribose 5-phosphate <=> ADP + proton + D-Ribose 1,5-bisphosphate in the cytosol. ATP:D-ribose-5-phosphate 1-phosphotransferase, encoded by ETAE_RS07105 or L1P05_RS07370 [WP_012848359.1].